Type V secretion system in Cruoricaptor ignavus M1214

Genome GCF_014961145.1 (Bacteroidota); 1 of 4 orthologous groups present.

- TamB, Autotransporter translocation and assembly protein TamB (COG2911): IMZ16_RS02015 (WP_317173233.1, 1668 aa), IMZ16_RS03820 (WP_193440560.1, 1572 aa)
Not found in this genome: FhaC (COG2831), Hia (COG5295), EstA (COG5571)
